MapMan bin: RNA processing > pre-mRNA splicing > U12-type-intron-specific minor spliceosome > U11 small nuclear ribonucleoprotein particle (snRNP) > protein factor (U11-35K)
Species: Calamus simplicifolius
Database: MapMan bin assignment (PLAZA 5.0)
Identifier: 16.2.4.1.1
Parent bin: RNA processing > pre-mRNA splicing > U12-type-intron-specific minor spliceosome > U11 small nuclear ribonucleoprotein particle (snRNP)

Genes assigned to this bin (1):
- CALSI_Maker00036882
